Peptidyl-diphthamide biosynthesis in Methanobacterium paludis

Class: Protein modification. Proteins placed by automatic annotation (unreviewed entries).

Member: diphthine synthase (EC 2.1.1.98). Genes: dphB (MSWAN_1562, F6D1U9)
  2-[(3S)-amino-3-carboxypropyl]-L-histidyl-[translation elongation factor 2] + 3 S-adenosyl-L-methionine = diphthine-[translation elongation factor 2] + 3 S-adenosyl-L-homocysteine + 3 H(+) [RHEA:36415]
Member: 2-(3-amino-3-carboxypropyl)histidine synthase (EC 2.5.1.108). Genes: MSWAN_2284 (F6D511)
  L-histidyl-[translation elongation factor 2] + S-adenosyl-L-methionine = 2-[(3S)-amino-3-carboxypropyl]-L-histidyl-[translation elongation factor 2] + S-methyl-5'-thioadenosine + H(+) [RHEA:36783]
